Organism: Corticibacter populi. Proteins placed by automatic annotation (unreviewed entries).

Other members. Genes: D8I35_16775 (A0A3M6QLL8), D8I35_01840 (A0A3M6R0R7)

Pathway: osmoregulated periplasmic glucan (OPG) biosynthesis (glycan metabolism) in Corticibacter populi.
